Glycerolipid metabolism - Akkermansia glycaniphila
KEGG pathway agl00561
Organism: Akkermansia glycaniphila (Prokaryotes > Bacteria > Verrucomicrobiota > Akkermansia)
Derived from the reference map by orthology, which does not show that the pathway is active here.
Class: Metabolism > Lipid metabolism

[Reactions]
1-Acyl-sn-glycerol 3-phosphate => Phosphatidate. Phosphatidate + CoA <=> 1-Acyl-sn-glycerol 3-phosphate + Acyl-CoA (R02241, EC 2.3.1.51). Catalysed by 1-acyl-sn-glycerol-3-phosphate acyltransferase: PYTT_2344.
Acyl phosphate + sn-Glycerol 3-phosphate => 1-Acyl-sn-glycerol 3-phosphate. Acyl phosphate + sn-Glycerol 3-phosphate <=> 1-Acyl-sn-glycerol 3-phosphate + Orthophosphate (R12241, EC 2.3.1.275). Catalysed by acyl phosphate:glycerol-3-phosphate acyltransferase: PYTT_0147.
1,2-Diacyl-sn-glycerol => 3-D-Glucosyl-1,2-diacylglycerol. UDP-glucose + 1,2-Diacyl-sn-glycerol <=> UDP + 3-D-Glucosyl-1,2-diacylglycerol (R02689, EC 2.4.1.315). Catalysed by processive 1,2-diacylglycerol beta-glucosyltransferase: PYTT_0628.
3-D-Glucosyl-1,2-diacylglycerol => Diglucosyldiacylglycerol. 3-D-Glucosyl-1,2-diacylglycerol + UDP-glucose <=> Diglucosyldiacylglycerol + UDP (R04377, EC 2.4.1.315). Catalysed by processive 1,2-diacylglycerol beta-glucosyltransferase: PYTT_0628.
Digalactosyl-diacylglycerol => 1,2-Diacyl-3-beta-D-galactosyl-sn-glycerol. Digalactosyl-diacylglycerol + H2O <=> 1,2-Diacyl-3-beta-D-galactosyl-sn-glycerol + D-Galactose (R04470, EC 3.2.1.22). Catalysed by alpha-galactosidase: PYTT_2502, PYTT_2535.
Acyl-[acyl-carrier protein] => Acyl phosphate. Acyl-[acyl-carrier protein] + Orthophosphate <=> Acyl phosphate + Acyl-carrier protein (R12240, EC 2.3.1.274). Catalysed by phosphate acyltransferase: PYTT_1846.
